DTTP biosynthesis in Nitratireductor aquibiodomus

Class: Pyrimidine metabolism. Proteins placed by automatic annotation (unreviewed entries).

Member: thymidylate synthase (EC 2.1.1.45). Genes: thyA (SAMN05216452_0860, A0A1H4J0K3)
  dUMP + (6R)-5,10-methylene-5,6,7,8-tetrahydrofolate = 7,8-dihydrofolate + dTMP [RHEA:12104]
